A KEGG organism pathway
Organism: Tistrella mobilis (Prokaryotes > Bacteria > Alphaproteobacteria > Tistrella)
Projected from a reference pathway through KEGG orthologs, so not all of it need apply to this organism.

Genes
  TMO_a0012: arginase [K01476; EC 3.5.3.1]
  TMO_1581: Orn/DAP/Arg decarboxylase 2 [K01581; EC 4.1.1.17]
  TMO_1614: ornithine decarboxylase [K01581; EC 4.1.1.17]
  petA (TMO_c0154): ubiquinol-cytochrome c reductase, iron-sulfur subunit [K00411; EC 7.1.1.8]

Name of this pathway: Efferocytosis - Tistrella mobilis
KEGG pathway tmo04148
Class: Cellular Processes > Transport and catabolism
